Molybdopterin biosynthesis in Rothia aeria F0474

Class: Cofactor biosynthesis. Proteins placed by automatic annotation (unreviewed entries).

Member: molybdopterin molybdotransferase (EC 2.10.1.1). Genes: HMPREF1324_1332 (I0UUI0), HMPREF1324_1326 (I0UUK1)
  adenylyl-molybdopterin + molybdate = Mo-molybdopterin + AMP + H(+) [RHEA:35047]
Member: GTP 3',8-cyclase (EC 4.1.99.22). Genes: moaA (HMPREF1324_1329, I0UUJ3)
  GTP + AH2 + S-adenosyl-L-methionine = (8S)-3',8-cyclo-7,8-dihydroguanosine 5'-triphosphate + 5'-deoxyadenosine + L-methionine + A + H(+) [RHEA:49576]
Member: cyclic pyranopterin monophosphate synthase (EC 4.6.1.17). Genes: moaC (HMPREF1324_1333, I0UUE7)
  (8S)-3',8-cyclo-7,8-dihydroguanosine 5'-triphosphate = cyclic pyranopterin phosphate + diphosphate [RHEA:49580]
